Protein homeostasis > ubiquitin-proteasome system > ubiquitin-fold protein conjugation > ubiquitin conjugation (ubiquitylation) > polyubiquitination > Ubc13-Uev1 conjugating E2 complex > component Ubc13
Physcomitrium patens, MapMan bin assignment (MapMan store resource 542)

Identifier: 19.2.2.1.5.1.1
Parent bin: Protein homeostasis > ubiquitin-proteasome system > ubiquitin-fold protein conjugation > ubiquitin conjugation (ubiquitylation) > polyubiquitination > Ubc13-Uev1 conjugating E2 complex

Genes assigned to this bin (4):
pp3c1_29770v3.1, pp3c1_30730v3.1, pp3c2_6600v3.1, pp3c7_12130v3.1
